A KEGG organism pathway
Organism: Corynebacterium doosanense (Prokaryotes > Bacteria > Actinomycetota > Corynebacterium)
The steps and any description are KEGG's general ones. This genome's genes are matched to them by orthology.

[Reaction sequence 1 (genes listed for only part of it)]
1) D-Glucose 1-phosphate => UDP-glucose. Reaction R00289. No gene is listed for this step.
2) UDP-glucose => UDP-6-sulfoquinovose. UDP-glucose + Sulfite <=> UDP-6-sulfoquinovose + H2O (R05775, EC 3.13.1.1). Catalysed by UDP-sulfoquinovose synthase: CDOO_04540.
3) UDP-6-sulfoquinovose + 1,2-Diacyl-sn-glycerol => Sulfoquinovosyldiacylglycerol. UDP-6-sulfoquinovose + 1,2-Diacyl-sn-glycerol <=> Sulfoquinovosyldiacylglycerol + UDP (R06867). Catalysed by sulfoquinovosyltransferase: CDOO_04535.

[Further reactions]
  (2R)-3-Sulfolactate <=> 3-Sulfopyruvate. (2R)-3-Sulfolactate + NAD+ <=> 3-Sulfopyruvate + NADH + H+ (R07136, EC 1.1.1.37). Catalysed by malate dehydrogenase: CDOO_10520.

This pathway is Sulfoquinovose metabolism - Corynebacterium doosanense.
KEGG pathway cdo00566
